# External stimuli response > pathogen > pattern-triggered immunity (PTI) network > bacterial elicitor response > FLS2-BAK1 flagellin receptor complex > flagellin receptor protein kinase component (FLS2)

Organism: Davidia involucrata
Source: MapMan bin assignment (PLAZA 5.0)

Genes assigned to this bin (1):
- Dinv30711

Identifier: 26.9.1.1.1.1
Parent bin: External stimuli response > pathogen > pattern-triggered immunity (PTI) network > bacterial elicitor response > FLS2-BAK1 flagellin receptor complex
